Oxidative phosphorylation in Cytobacillus horneckiae

Class: Energy metabolism. Proteins placed by automatic annotation (unreviewed entries).

Member: cytochrome-c oxidase (EC 7.1.1.9). Genes: ctaD (CWS20_05630, A0A2N0ZKF0)
  4 Fe(II)-[cytochrome c] + O2 + 8 H(+)(in) = 4 Fe(III)-[cytochrome c] + 2 H2O + 4 H(+)(out) [RHEA:11436]
Member: cytochrome-c oxidase (EC 7.1.1.9). Genes: qoxB (CWS20_10080, A0A2N0ZHY2)
  4 Fe(II)-[cytochrome c] + O2 + 8 H(+)(in) = 4 Fe(III)-[cytochrome c] + 2 H2O + 4 H(+)(out) [RHEA:11436]
  2 a quinol + O2 = 2 a quinone + 2 H2O [RHEA:55376]
Member. Genes: qoxB (CWS20_23570, A0A2N0ZAL6)
  2 a quinol + O2 = 2 a quinone + 2 H2O [RHEA:55376]
